Cell wall organisation > cell wall proteins > expansin activities > alpha-like-class expansin
Olea europaea, MapMan bin assignment (PLAZA 5.0)

Identifier: 21.4.2.2
Parent bin: Cell wall organisation > cell wall proteins > expansin activities

Genes assigned to this bin (1):
- Oeu045075.1
